One subsystem of AGORA2 Anaerotignum propionicum DSM 1682, a genome-scale metabolic model of Anaerotignum propionicum DSM 1682, version 2.01: 18 reactions and 5 genes.

1. Hydrolysis of L-alanyl-L-aspartate, EC 3.4.11.23
   L-alanyl-L-aspartate + Water <-> L-alanine + L-aspartate  (cytosol)
   Genes: (CPRO_RS04905 or CPRO_RS02745 or CPRO_RS13470) or (CPRO_RS08820 or CPRO_RS11520)

2. Hydrolysis of L-alanyl-L-glutamine, EC 3.4.11.23
   L-alanyl-L-glutamine + Water <-> L-alanine + L-glutamine  (cytosol)
   Genes: (CPRO_RS13470 or CPRO_RS02745 or CPRO_RS04905) or (CPRO_RS11520 or CPRO_RS08820)

3. Hydrolysis of L-alanyl-L-glutamate, EC 3.4.11.23
   L-alanyl-L-glutamate + Water <-> L-alanine + L-glutamate  (cytosol)
   Genes: (CPRO_RS04905 or CPRO_RS02745 or CPRO_RS13470) or (CPRO_RS11520 or CPRO_RS08820)

4. Hydrolysis of L-alanylglycine, EC 3.4.11.23
   L-alanylglycine + Water <-> L-alanine + Glycine  (cytosol)
   Genes: (CPRO_RS02745 or CPRO_RS04905 or CPRO_RS13470) or (CPRO_RS11520 or CPRO_RS08820)

5. Hydrolysis of L-alanyl-L-histidine, EC 3.4.11.23
   L-alanyl-L-histidine + Water <-> L-alanine + L-histidine  (cytosol)
   Genes: (CPRO_RS13470 or CPRO_RS04905 or CPRO_RS02745) or (CPRO_RS11520 or CPRO_RS08820)

6. Hydrolysis of L-alanyl-L-leucine, EC 3.4.11.23
   L-alanyl-L-leucine + Water <-> L-alanine + L-leucine  (cytosol)
   Genes: (CPRO_RS02745 or CPRO_RS04905 or CPRO_RS13470) or (CPRO_RS08820 or CPRO_RS11520)

7. Hydrolysis of L-alanyl-L-threonine, EC 3.4.11.23
   L-alanyl-L-threonine + Water <-> L-alanine + L-threonine  (cytosol)
   Genes: (CPRO_RS13470 or CPRO_RS04905 or CPRO_RS02745) or (CPRO_RS08820 or CPRO_RS11520)

8. Hydrolysis of L-methionyl-L-alanine, EC 3.4.11.23
   Water + L-methionyl-L-alanine <-> L-alanine + L-methionine  (cytosol)
   Genes: (CPRO_RS02745 or CPRO_RS04905 or CPRO_RS13470) or (CPRO_RS08820 or CPRO_RS11520)

9. Hydrolysis of Glycyl-L-methionine, EC 3.4.11.23
   Glycyl-L-methionine + Water <-> Glycine + L-methionine  (cytosol)
   Genes: (CPRO_RS13470 or CPRO_RS02745 or CPRO_RS04905) or (CPRO_RS08820 or CPRO_RS11520)

10. Hydrolysis of Glycyl-L-asparagine, EC 3.4.11.23
   Glycyl-L-asparagine + Water <-> L-asparagine + Glycine  (cytosol)
   Genes: (CPRO_RS13470 or CPRO_RS04905 or CPRO_RS02745) or (CPRO_RS11520 or CPRO_RS08820)

11. Hydrolysis of Glycyl-L-aspartate, EC 3.4.11.23
   Glycyl-L-aspartate + Water <-> L-aspartate + Glycine  (cytosol)
   Genes: (CPRO_RS02745 or CPRO_RS04905 or CPRO_RS13470) or (CPRO_RS11520 or CPRO_RS08820)

12. Hydrolysis of Glycyl-L-glutamine, EC 3.4.11.23
   Glycyl-L-glutamine + Water <-> L-glutamine + Glycine  (cytosol)
   Genes: (CPRO_RS02745 or CPRO_RS04905 or CPRO_RS13470) or (CPRO_RS11520 or CPRO_RS08820)

13. Hydrolysis of Glycyl-L-glutamate, EC 3.4.11.23
   Glycyl-L-glutamate + Water <-> L-glutamate + Glycine  (cytosol)
   Genes: (CPRO_RS04905 or CPRO_RS02745 or CPRO_RS13470) or (CPRO_RS08820 or CPRO_RS11520)

14. Hydrolysis of Glycylleucine, EC 3.4.11.2
   Glycylleucine + Water <-> Glycine + L-leucine  (cytosol)
   Genes: (CPRO_RS04905 or CPRO_RS02745 or CPRO_RS13470) or (CPRO_RS11520 or CPRO_RS08820)

15. Hydrolysis of Glycylphenylalanine, EC 3.4.11.2
   Glycylphenylalanine + Water <-> Glycine + L-phenylalanine  (cytosol)
   Genes: (CPRO_RS13470 or CPRO_RS04905 or CPRO_RS02745) or (CPRO_RS11520 or CPRO_RS08820)

16. Hydrolysis of Prolylglycine, EC 3.4.13.18
   Glycylproline + Water <-> Glycine + L-proline  (cytosol)
   Genes: (CPRO_RS02745 or CPRO_RS04905 or CPRO_RS13470) or (CPRO_RS08820 or CPRO_RS11520)

17. Hydrolysis of Glycyl-L-tyrosine, EC 3.4.11.23
   Glycyl-L-tyrosine + Water <-> Glycine + L-tyrosine  (cytosol)
   Genes: (CPRO_RS13470 or CPRO_RS02745 or CPRO_RS04905) or (CPRO_RS08820 or CPRO_RS11520)

18. Gly-Cys aminopeptidase
   Gly-Cys + Water -> L-cysteine + Glycine  (cytosol)
   Genes: (CPRO_RS13470 or CPRO_RS02745 or CPRO_RS04905) or (CPRO_RS08820 or CPRO_RS11520)

Genes: CPRO_RS04905, CPRO_RS02745, CPRO_RS13470, CPRO_RS08820, CPRO_RS11520

Subsystem: Peptide metabolism